Pathway: D-Amino acid metabolism - Rippkaea orientalis PCC 8801
KEGG pathway cyp00470
Organism: Rippkaea orientalis PCC 8801 (Prokaryotes > Bacteria > Cyanobacteriota > Rippkaea)
Projected from a reference pathway through KEGG orthologs, so not all of it need apply to this organism.
Class: Metabolism > Metabolism of other amino acids

[Reactions]
  L-Alanine <=> D-Alanine (R00401, EC 5.1.1.1). Catalysed by alanine racemase: PCC8801_0897.
  D-Alanine => D-Alanyl-D-alanine. ATP + 2 D-Alanine <=> ADP + Orthophosphate + D-Alanyl-D-alanine (R01150, EC 6.3.2.4). Catalysed by D-alanine-D-alanine ligase: PCC8801_3354.
  D-Glutamine => D-Glutamate. D-Glutamine + H2O <=> D-Glutamate + Ammonia (R01579, EC 3.5.1.2). Catalysed by glutaminase: PCC8801_1435, PCC8801_3446; phosphoribosylformylglycinamidine synthase subunit PurQ / glutaminase: PCC8801_4136.
  D-Glutamate => UDP-N-acetylmuramoyl-L-alanyl-D-glutamate. ATP + UDP-N-acetylmuramoyl-L-alanine + D-Glutamate <=> ADP + Orthophosphate + UDP-N-acetylmuramoyl-L-alanyl-D-glutamate (R02783, EC 6.3.2.9). Catalysed by UDP-N-acetylmuramoylalanine--D-glutamate ligase: PCC8801_3769.
  D-Glutamate => N-Acetyl-D-glutamate. D-Glutamate + Acetyl-CoA <=> N-Acetyl-D-glutamate + CoA (R13096, EC 2.3.1.-). Catalysed by D-glutamate N-acetyltransferase: PCC8801_4341.
  N-Acetyl-D-glutamate <=> N-Acetyl-L-glutamate (R13097, EC 5.1.1.25). Catalysed by L-Ala-D/L-Glu epimerase / N-acetyl-D-glutamate racemase: PCC8801_4344.
  L-Glutamate <=> D-Glutamate (R00260, EC 5.1.1.3). Catalysed by glutamate racemase: PCC8801_0588.
  LL-2,6-Diaminoheptanedioate <=> meso-2,6-Diaminoheptanedioate (R02735, EC 5.1.1.7). Catalysed by diaminopimelate epimerase: PCC8801_2326.
  meso-2,6-Diaminoheptanedioate => L-Lysine. meso-2,6-Diaminoheptanedioate <=> L-Lysine + CO2 (R00451, EC 4.1.1.20). Catalysed by diaminopimelate decarboxylase: PCC8801_0126.

[Compounds on the reference map, across all species]
Pyruvate; L-Glutamate; 2-Oxoglutarate; Oxaloacetate; Glycine; L-Alanine; L-Lysine; L-Aspartate; L-Arginine; L-Glutamine; L-Serine; L-Methionine; L-Ornithine; L-Phenylalanine; Acetaldehyde; L-Cysteine; D-Alanine; Putrescine; L-Histidine; L-Proline; Phenylpyruvate; L-Threonine; D-Glutamate; D-Aspartate; 5-Aminopentanoate; 2,5-Dioxopentanoate; D-Ornithine; N-Acetyl-L-glutamate; LL-2,6-Diaminoheptanedioate; meso-2,6-Diaminoheptanedioate; UDP-N-acetylmuramoyl-L-alanyl-D-glutamate; D-Lysine; D-Serine; D-Proline; D-Arginine; D-Cysteine; D-Glutamine; D-Threonine; D-Methionine; D-Alanyl-D-alanine; 5-Amino-2-oxopentanoic acid; Hydroxyproline; 4-Methylthio-2-oxobutanoic acid; Bacitracin; Cadaverine; D-Lombricine; 5-Oxo-D-proline; D-Phenylalanine; N-Phospho-D-lombricine; 6-Amino-2-oxohexanoate; 2-Amino-4-oxopentanoic acid; cis-4-Hydroxy-D-proline; 1-Pyrroline-2-carboxylate; 5-Guanidino-2-oxopentanoate; 5-D-Glutamyl-D-glutamyl-peptide; (2R,4S)-2,4-Diaminopentanoate; O-D-Alanyl-poly(ribitol phosphate); 1-Pyrroline-4-hydroxy-2-carboxylate; D-Alanyl-alanyl-poly(glycerolphosphate); (2R,5S)-2,5-Diaminohexanoate; N-Acetyl-D-phenylalanine; 2-Amino-5-oxohexanoate; Linatine; 2-Oxo-4-hydroxy-5-aminovalerate; Pyrrole-2-carboxylate; D-Histidine; Staphylopine; (2S)-2-Amino-4-{[(1R)-1-carboxy-2-(1H-imidazol-4-yl)ethyl]amino}butanoate; N-Acetyl-D-glutamate

[Related pathways]
  Glycolysis / Gluconeogenesis; Citrate cycle (TCA cycle); Alanine, aspartate and glutamate metabolism; Glycine, serine and threonine metabolism; Cysteine and methionine metabolism; Lysine biosynthesis; Lysine degradation; Arginine and proline metabolism; Histidine metabolism; Phenylalanine metabolism; Peptidoglycan biosynthesis; Pyruvate metabolism
